# Vesicle trafficking > Golgi-ER retrograde trafficking > protein cargo receptor activities > cargo receptor (PDI-C)

Organism: Beta vulgaris
Source: MapMan bin assignment (PLAZA 5.0)

Genes assigned to this bin (1):
- EL10Ac4g07936

Identifier: 22.2.2.3
Parent bin: Vesicle trafficking > Golgi-ER retrograde trafficking > protein cargo receptor activities
